Styrene degradation - Spirosoma foliorum
KEGG pathway sfol00643
Organism: Spirosoma foliorum (Prokaryotes > Bacteria > Bacteroidota > Spirosoma)
The steps and any description are KEGG's general ones. This genome's genes are matched to them by orthology.
Class: Metabolism > Xenobiotics biodegradation and metabolism

[Reactions]
Homogentisate => 4-Maleylacetoacetate. Homogentisate + Oxygen <=> 4-Maleylacetoacetate (R02519, EC 1.13.11.5). Catalysed by homogentisate 1,2-dioxygenase: H3H32_00885.
4-Fumarylacetoacetate => Fumarate + Acetoacetate. Acetoacetate + Fumarate <=> 4-Fumarylacetoacetate + H2O (R01364, EC 3.7.1.2). Catalysed by fumarylacetoacetase: fahA (H3H32_00865).
Acrylamide => Acrylic acid. Acrylic acid + Ammonia <=> Acrylamide + H2O (R05551, EC 3.5.1.4). Catalysed by amidase: H3H32_12900, H3H32_21895.
3-Vinylcatechol => 2-Hydroxy-6-oxoocta-2,4,7-trienoate. 3-Vinylcatechol + Oxygen <=> 2-Hydroxy-6-oxoocta-2,4,7-trienoate (R05404, EC 1.13.11.2). Catalysed by catechol 2,3-dioxygenase: H3H32_32355.
2-Phenylacetamide => Phenylacetic acid. 2-Phenylacetamide + H2O <=> Phenylacetic acid + Ammonia (R02540, EC 3.5.1.4). Catalysed by amidase: H3H32_12900, H3H32_21895.
Phenylacetonitrile => Phenylacetic acid. Phenylacetonitrile + 2 H2O <=> Phenylacetic acid + Ammonia (R07855, EC 3.5.5.1). Catalysed by nitrilase: H3H32_27500.
